# Biosynthesis of unsaturated fatty acids - Kineobactrum salinum
KEGG pathway kim01040
Organism: Kineobactrum salinum (Prokaryotes > Bacteria > other Gammaproteobacteria > Kineobactrum)
Projected from a reference pathway through KEGG orthologs, so not all of it need apply to this organism.
Class: Metabolism > Lipid metabolism

Reactions
  Palmitoyl-CoA => Hexadecanoic acid. Palmitoyl-CoA + H2O <=> CoA + Hexadecanoic acid (R01274, EC 3.1.2.2, 3.1.2.20, 3.1.2.-). Catalysed by acyl-CoA thioesterase I: G3T16_02350; acyl-CoA thioesterase II: G3T16_13605; acyl-CoA thioesterase: G3T16_09335.
